# Ubiquinone and other terpenoid-quinone biosynthesis - Geochorda subterranea
KEGG pathway gsc00130
Organism: Geochorda subterranea (Prokaryotes > Bacteria > other Bacillota > Geochorda)
Derived from the reference map by orthology, which does not show that the pathway is active here.
Only part of this genome's gene assignments is listed here.
Class: Metabolism > Metabolism of cofactors and vitamins

Ubiquinone (UQ), also called coenzyme Q, and plastoquinone (PQ) are electron carriers in oxidative phosphorylation and photosynthesis, respectively. The quinoid nucleus of ubiquinone is derived from the shikimate pathway; 4-hydroxybenzoate is directly formed from chorismate in bacteria, while it can be formed from either chorismate or tyrosine in yeast. The following biosynthesis of terpenoid moiety involves reactions of prenylation, decarboxylation, and three hydroxylations alternating with three methylations. The order of these reactions are somewhat different between bacteria and yeast. Phylloquinone (vitamin K1), menaquinone (vitamin K2), and tocopherol (vitamin E) are fat-soluble vitamins. Phylloquinone is a compound present in all photosynthetic plants serving as a cofactor for photosystem I-mediated electron transport. Menaquinone is an obligatory component of the electron-transfer pathway in bacteria.

Reactions:
  2-Succinylbenzoyl-CoA <=> 1,4-Dihydroxy-2-naphthoyl-CoA. 2-Succinylbenzoyl-CoA <=> 1,4-Dihydroxy-2-naphthoyl-CoA + H2O (R07263, EC 4.1.3.36). Catalysed by naphthoate synthase: menB (VLY81_14365).
